(S)-allantoin degradation in Gymnopilus dilepis

Class: Nitrogen metabolism. Proteins placed by automatic annotation (unreviewed entries).

Sub-pathway: allantoate from (S)-allantoin
Step 1 of 1: allantoinase (EC 3.5.2.5). Genes: CVT26_013715 (A0A409YWN5)
  (S)-allantoin + H2O = allantoate + H(+) [RHEA:17029]
